# Protein biosynthesis > ribosome biogenesis > rRNA maturation > RNA endonuclease *(FCF1)

Organism: Solanum tuberosum
Source: MapMan bin assignment (Mercator4 v7, UniTato)

Genes assigned to this bin (1):
- Soltu.DM.03G035880

Identifier: 17.1.1.6
Parent bin: Protein biosynthesis > ribosome biogenesis > rRNA maturation
